Organism: Clostridium fessum. Proteins placed by automatic annotation (unreviewed entries).

Sub-pathway: isopentenyl diphosphate from 1-deoxy-D-xylulose 5-phosphate
Step 1 of 6: 1-deoxy-D-xylulose-5-phosphate reductoisomerase (EC 1.1.1.267). Genes: dxr (C7U56_00735, A0A2T3FTA7)
  2-C-methyl-D-erythritol 4-phosphate + NADP(+) = 1-deoxy-D-xylulose 5-phosphate + NADPH + H(+) [RHEA:13717]
Step 2 of 6: 2-C-methyl-D-erythritol 4-phosphate cytidylyltransferase (EC 2.7.7.60). Genes: ispD (C7U56_11795, A0A2T3FMF7)
  2-C-methyl-D-erythritol 4-phosphate + CTP + H(+) = 4-CDP-2-C-methyl-D-erythritol + diphosphate [RHEA:13429]
Step 3 of 6: 4-(cytidine 5'-diphospho)-2-C-methyl-D-erythritol kinase (EC 2.7.1.148). Genes: ispE (C7U56_06810, A0A2T3FQS1)
  4-CDP-2-C-methyl-D-erythritol + ATP = 4-CDP-2-C-methyl-D-erythritol 2-phosphate + ADP + H(+) [RHEA:18437]
Step 4 of 6: 2-C-methyl-D-erythritol 2,4-cyclodiphosphate synthase (EC 4.6.1.12). Genes: ispF (C7U56_05205, A0A2T3FPX2)
  4-CDP-2-C-methyl-D-erythritol 2-phosphate = 2-C-methyl-D-erythritol 2,4-cyclic diphosphate + CMP [RHEA:23864]
Step 5 of 6: (E)-4-hydroxy-3-methylbut-2-enyl-diphosphate synthase (flavodoxin) (EC 1.17.7.3). Genes: ispG (C7U56_00745, A0A2T3FTB7)
  (2E)-4-hydroxy-3-methylbut-2-enyl diphosphate + oxidized [flavodoxin] + H2O + 2 H(+) = 2-C-methyl-D-erythritol 2,4-cyclic diphosphate + reduced [flavodoxin] [RHEA:43604]
Step 6 of 6: 4-hydroxy-3-methylbut-2-enyl diphosphate reductase (EC 1.17.7.4). Genes: ispH (C7U56_00475, A0A2T3FT79)
  dimethylallyl diphosphate + 2 oxidized [2Fe-2S]-[ferredoxin] + H2O = (2E)-4-hydroxy-3-methylbut-2-enyl diphosphate + 2 reduced [2Fe-2S]-[ferredoxin] + 2 H(+) [RHEA:24825]
  isopentenyl diphosphate + 2 oxidized [2Fe-2S]-[ferredoxin] + H2O = (2E)-4-hydroxy-3-methylbut-2-enyl diphosphate + 2 reduced [2Fe-2S]-[ferredoxin] + 2 H(+) [RHEA:24488]

Pathway: isopentenyl diphosphate biosynthesis via DXP pathway (isoprenoid biosynthesis) in Clostridium fessum.
